mannitol cycle in Ectocarpus crouaniorum
Subsystem of 16bestgem Ectocarpus crouaniorum 2c MALE, a genome-scale metabolic model of Ectocarpus crouaniorum. It holds 3 reactions and 6 genes.

1. D-Mannitol:NAD+ 2-oxidoreductase (MANNITOL-2-DEHYDROGENASE-RXN)
   NAD+ + D-mannitol => keto-D-fructose + NADH + H+  (cytosol)
   Genes: (E_crouaniorum_2c_M_contig4_12106_1) or (E_crouaniorum_2c_M_contig26_7770_1)

2. RXN-14515
   keto-D-fructose => β-D-fructofuranose  (cytosol)

3. ATP:D-fructose 6-phosphotransferase (FRUCTOKINASE-RXN)
   β-D-fructofuranose + ATP => H+ + β-D-fructofuranose 6-phosphate + ADP  (cytosol)
   Genes: (E_crouaniorum_2c_M_contig24_7309_1) or (E_crouaniorum_2c_M_contig1_149_1) or (E_crouaniorum_2c_M_contig3_9301_1) or (E_crouaniorum_2c_M_contig18_4191_1)